External stimuli response > temperature > heat response > transcriptional regulator (HsfA1)
Populus trichocarpa, MapMan bin assignment (PLAZA 5.0)

Identifier: 26.4.2.1
Parent bin: External stimuli response > temperature > heat response

Genes assigned to this bin (3):
- LOC18094138 (heat stress transcription factor A-1d)
- LOC7491874 (heat shock factor protein HSF8)
- LOC7465635 (heat stress transcription factor A-1e)
